Organism: Flavobacterium cupreum. Proteins placed by automatic annotation (unreviewed entries).

Sub-pathway: CMP-3-deoxy-D-manno-octulosonate from 3-deoxy-D-manno-octulosonate and CTP
Step 1 of 1: 3-deoxy-manno-octulosonate cytidylyltransferase (EC 2.7.7.38). Genes: kdsB (D0817_13195, A0A434A713)
  3-deoxy-alpha-D-manno-oct-2-ulosonate + CTP = CMP-3-deoxy-beta-D-manno-octulosonate + diphosphate [RHEA:23448]

Pathway: CMP-3-deoxy-D-manno-octulosonate biosynthesis (nucleotide-sugar biosynthesis) in Flavobacterium cupreum.
